acetate and ATP formation from acetyl-CoA I

Organism: Lactococcus lactis 1064-C11
Source: Lactococcus_lactis_1064_C11_PGDB PathoLogic 1.0 (computationally predicted pathway/genome database)

Identifier: PWY0-1312
Synonyms: acetic acid formation from acetyl-CoA I
Pathway class: Fermentation to Acetate
Part of: pyruvate fermentation to acetate IV; pyruvate fermentation to acetate I
Evidence: computational

Steps:
1. phosphate + acetyl-CoA <=> acetyl phosphate + coenzyme A (EC 2.3.1.8; PHOSACETYLTRANS-RXN)
   enzyme: Phosphate acetyltransferase, encoded by pta (PPHIGDPK_00437)
2. ADP + acetyl phosphate <=> ATP + acetate (EC 2.7.2.15, 2.7.2.1; ACETATEKIN-RXN)
   enzyme: Acetate kinase, encoded by ackA_1 (PPHIGDPK_01661), ackA_2 (PPHIGDPK_01662)

Genes (3): pta, ackA_1, ackA_2
